Path2Models BMID000000141755: Steroid hormone biosynthesis
Organism: Vanderwaltozyma polyspora (strain ATCC 22028 / DSM 70294)
4 reactions and 1 gene.
The model assigns no subsystems; reactions are grouped by the KEGG pathway of their KEGG reaction, so a group may be only a fragment of its pathway. Arrows are two-way because the pipeline did not curate directions.

1. Estradiol-17beta:NAD+ 17-oxidoreductase, EC 1.1.1.51, 1.1.1.62
   H(+) + NADH(2-) + estrone <=> 17beta-estradiol + NAD(+)  (intracellular)
   Genes: IFA38 [Kpol_513p6]
   KEGG R02352

2. Estradiol-17beta:NADP+ 17-oxidoreductase, EC 1.1.1.51, 1.1.1.62
   H(+) + estrone + NADPH <=> 17beta-estradiol + NADP(+)  (intracellular)
   Genes: IFA38 [Kpol_513p6]
   KEGG R02353

3. Estriol:NADP+ 17-oxidoreductase, EC 1.1.1.62
   H(+) + 16alpha-hydroxyestrone + NADPH <=> estriol + NADP(+)  (intracellular)
   Genes: IFA38 [Kpol_513p6]
   KEGG R04682

4. Estriol:NAD+ 17-oxidoreductase, EC 1.1.1.62
   H(+) + NADH(2-) + 16alpha-hydroxyestrone <=> estriol + NAD(+)  (intracellular)
   Genes: IFA38 [Kpol_513p6]
   KEGG R04681